GDP-alpha-D-mannose biosynthesis in Talaromyces marneffei ATCC 18224

Class: Nucleotide-sugar biosynthesis. Proteins placed by automatic annotation (unreviewed entries).

Sub-pathway: alpha-D-mannose 1-phosphate from D-fructose 6-phosphate
Step 1 of 2: mannose-6-phosphate isomerase (EC 5.3.1.8). Genes: PMAA_067540 (B6QCK1), PMAA_057140 (B6QLE8)
  D-mannose 6-phosphate = D-fructose 6-phosphate [RHEA:12356]
Step 2 of 2: phosphomannomutase (EC 5.4.2.8). Genes: PMAA_046660 (B6QRJ9)
  alpha-D-mannose 1-phosphate = D-mannose 6-phosphate [RHEA:11140]

Sub-pathway: GDP-alpha-D-mannose from alpha-D-mannose 1-phosphate (GTP route)
Step 1 of 1: mannose-1-phosphate guanylyltransferase (EC 2.7.7.13). Genes: PMAA_041460 (B6QQ95)
  alpha-D-mannose 1-phosphate + GTP + H(+) = GDP-alpha-D-mannose + diphosphate [RHEA:15229]
